Exopolysaccharide biosynthesis - Lactococcus allomyrinae
KEGG pathway lact00543
Organism: Lactococcus allomyrinae (Prokaryotes > Bacteria > Bacilli > Lactococcus)
Genes are placed on KEGG's reference pathway by orthology. The organism may not use every step.
Class: Metabolism > Glycan biosynthesis and metabolism

Genes
* D7I46_06805: undecaprenyl/decaprenyl-phosphate alpha-N-acetylglucosaminyl 1-phosphate transferase [K02851; EC 2.7.8.33, 2.7.8.35]
* D7I46_04700: glycosyltransferase [K11936; EC 2.4.1.-]
* D7I46_08270: glycosyltransferase [K11936; EC 2.4.1.-]
* cysE (D7I46_07220): serine O-acetyltransferase [K00640; EC 2.3.1.30]
